Pathway: Inositol phosphate metabolism - Amycolatopsis carbonis
KEGG pathway acab00562
Organism: Amycolatopsis carbonis (Prokaryotes > Bacteria > Actinomycetota > Amycolatopsis)
Projected from a reference pathway through KEGG orthologs, so not all of it need apply to this organism.
Class: Metabolism > Carbohydrate metabolism

Reactions:
* 1D-myo-Inositol 3-phosphate => myo-Inositol. 1D-myo-Inositol 3-phosphate + H2O <=> myo-Inositol + Orthophosphate (R01187, EC 3.1.3.25). Catalysed by myo-inositol-1(or 4)-monophosphatase: QRX50_04830, QRX50_41170, QRX50_43975.
* 1-Phosphatidyl-D-myo-inositol => Inositol 1-phosphate. 1-Phosphatidyl-D-myo-inositol + H2O <=> Inositol 1-phosphate + 1,2-Diacyl-sn-glycerol (R03332, EC 3.1.4.3). Catalysed by phospholipase C: QRX50_00435, QRX50_07435, QRX50_10460, QRX50_11865, QRX50_13150, QRX50_17575, QRX50_30885, QRX50_32170, QRX50_37400, QRX50_39980.
* Inositol 1-phosphate => myo-Inositol. Inositol 1-phosphate + H2O <=> myo-Inositol + Orthophosphate (R01185, EC 3.1.3.25). Catalysed by myo-inositol-1(or 4)-monophosphatase: QRX50_04830, QRX50_41170, QRX50_43975.
* myo-Inositol <=> 2,4,6/3,5-Pentahydroxycyclohexanone. myo-Inositol + NAD+ <=> 2,4,6/3,5-Pentahydroxycyclohexanone + NADH + H+ (R01183, EC 1.1.1.18). Catalysed by myo-inositol 2-dehydrogenase / D-chiro-inositol 1-dehydrogenase: QRX50_47255.
* 2,4,6/3,5-Pentahydroxycyclohexanone <=> 3D-3,5/4-Trihydroxycyclohexane-1,2-dione. 2,4,6/3,5-Pentahydroxycyclohexanone <=> 3D-3,5/4-Trihydroxycyclohexane-1,2-dione + H2O (R02782, EC 4.2.1.44). Catalysed by inosose dehydratase: QRX50_47270.
* 3D-3,5/4-Trihydroxycyclohexane-1,2-dione => 5-Deoxy-D-glucuronate. 3D-3,5/4-Trihydroxycyclohexane-1,2-dione + H2O <=> 5-Deoxy-D-glucuronate (R08603, EC 3.7.1.22). Catalysed by 3D-(3,5/4)-trihydroxycyclohexane-1,2-dione acylhydrolase (decyclizing): iolD (QRX50_47305).
* 5-Deoxy-D-glucuronate <=> 2-Deoxy-5-keto-D-gluconic acid (R08503, EC 5.3.1.30). Catalysed by 5-deoxy-glucuronate isomerase: iolB (QRX50_47300).
* 2-Deoxy-5-keto-D-gluconic acid => 2-Deoxy-5-keto-D-gluconic acid 6-phosphate. 2-Deoxy-5-keto-D-gluconic acid + ATP <=> 2-Deoxy-5-keto-D-gluconic acid 6-phosphate + ADP (R05661, EC 2.7.1.92). Catalysed by 5-dehydro-2-deoxygluconokinase: iolC (QRX50_47290).
* 3-Oxopropanoate => Acetyl-CoA. 3-Oxopropanoate + CoA + NAD+ <=> Acetyl-CoA + CO2 + NADH + H+ (R00705, EC 1.2.1.18, 1.2.1.27). Catalysed by malonate-semialdehyde dehydrogenase (acetylating) / methylmalonate-semialdehyde dehydrogenase: QRX50_22965, QRX50_37495, QRX50_38790, QRX50_47260.
* 3-Oxopropanoate => Acetyl-CoA. 3-Oxopropanoate + CoA + NADP+ <=> Acetyl-CoA + CO2 + NADPH + H+ (R00706, EC 1.2.1.18). Catalysed by malonate-semialdehyde dehydrogenase (acetylating) / methylmalonate-semialdehyde dehydrogenase: QRX50_22965, QRX50_37495, QRX50_38790, QRX50_47260.
* Glycerone phosphate => D-Glyceraldehyde 3-phosphate. D-Glyceraldehyde 3-phosphate <=> Glycerone phosphate (R01015, EC 5.3.1.1). Catalysed by triosephosphate isomerase (TIM): tpiA (QRX50_42990).
* myo-Inositol 4-phosphate => myo-Inositol. myo-Inositol 4-phosphate + H2O <=> myo-Inositol + Orthophosphate (R01186, EC 3.1.3.25). Catalysed by myo-inositol-1(or 4)-monophosphatase: QRX50_04830, QRX50_41170, QRX50_43975.
* D-Glucose 6-phosphate <=> 1D-myo-Inositol 3-phosphate (R07324, EC 5.5.1.4). Catalysed by myo-inositol-1-phosphate synthase: QRX50_08525.
* 1D-chiro-Inositol <=> 1-Keto-D-chiro-inositol. 1D-chiro-Inositol + NAD+ <=> 1-Keto-D-chiro-inositol + NADH + H+ (R09951, EC 1.1.1.369). Catalysed by myo-inositol 2-dehydrogenase / D-chiro-inositol 1-dehydrogenase: QRX50_47255.

Other genes on the map:
* QRX50_02750: alkaline phosphatase family protein [K21302; EC 3.1.3.64]
* QRX50_35290: alkaline phosphatase family protein [K21302; EC 3.1.3.64]
